Pathway: Phosphotransferase system (PTS) - Staphylococcus debuckii
KEGG pathway sdb02060
Organism: Staphylococcus debuckii (Prokaryotes > Bacteria > Bacilli > Staphylococcus)
The steps and any description are KEGG's general ones. This genome's genes are matched to them by orthology.
Class: Environmental Information Processing > Membrane transport

[Interactions and regulation (reference wiring, genes placed by orthology)]
ptsP activates CNQ82_05250 [ptsH] by phosphorylation.
CNQ82_05250 [ptsH] activates CNQ82_01400 [crr]/CNQ82_07160 [crr], CNQ82_08460 [nagE], CNQ82_02855 [scrA], CNQ82_01395 [bglF], the complex of treB + CNQ82_01400 [crr]/CNQ82_07160 [crr], the complex of CNQ82_05075 [lacE] + CNQ82_05070 [lacF], CNQ82_10225 [cmtB]/CNQ82_10215 [mtlA], the complex of CNQ82_01745 [srlE] + CNQ82_01740 [srlB] + srlA, CNQ82_10445 [gatA] and CNQ82_06835 [ptsG]/CNQ82_06840 [ptsG] by phosphorylation.
CNQ82_01400 [crr]/CNQ82_07160 [crr] is linked to D-Glucose 6-phosphate (relation type not given).
CNQ82_06835 [ptsG]/CNQ82_06840 [ptsG] is linked to D-Glucose 6-phosphate (relation type not given).
CNQ82_08460 [nagE] is linked to N-Acetyl-D-glucosamine 6-phosphate (relation type not given).
CNQ82_01400 [crr]/CNQ82_07160 [crr] is linked to Maltose 6'-phosphate/D-Glucose 6-phosphate (relation type not given).
CNQ82_01395 [bglF] is linked to Arbutin 6-phosphate/Salicin 6-phosphate (relation type not given).
CNQ82_02855 [scrA] is linked to Sucrose 6-phosphate (relation type not given).
CNQ82_01400 [crr]/CNQ82_07160 [crr] is linked to Arbutin 6-phosphate/Salicin 6-phosphate/6-Phospho-beta-D-glucosyl-(1,4)-D-glucose (relation type not given).
CNQ82_01400 [crr]/CNQ82_07160 [crr] is linked to N-Acetylmuramic acid 6-phosphate (relation type not given).
The complex of treB + CNQ82_01400 [crr]/CNQ82_07160 [crr] is linked to alpha,alpha'-Trehalose 6-phosphate (relation type not given).
The complex of CNQ82_01745 [srlE] + CNQ82_01740 [srlB] + srlA is linked to Sorbitol 6-phosphate (relation type not given).
CNQ82_10225 [cmtB]/CNQ82_10215 [mtlA] is linked to D-Mannitol 1-phosphate (relation type not given).
The complex of CNQ82_05075 [lacE] + CNQ82_05070 [lacF] is linked to Lactose 6'-phosphate (relation type not given).
CNQ82_10445 [gatA] is linked to D-Galactose 6-phosphate (relation type not given).
CNQ82_05250 [ptsH] activates CNQ82_12270 [fruA] by phosphorylation.
D-Glucose is linked to CNQ82_01400 [crr]/CNQ82_07160 [crr] (relation type not given).
pfkB is linked to beta-D-Fructose 1,6-bisphosphate (relation type not given).
N-Acetyl-D-glucosamine is linked to CNQ82_08460 [nagE] (relation type not given).
Maltose/D-Glucose is linked to CNQ82_01400 [crr]/CNQ82_07160 [crr] (relation type not given).
D-Glucose/D-Glucoside is linked to CNQ82_06835 [ptsG]/CNQ82_06840 [ptsG] (relation type not given).
Sucrose is linked to CNQ82_02855 [scrA] (relation type not given).
Arbutin/Salicin is linked to CNQ82_01395 [bglF] (relation type not given).
Arbutin/Salicin/Cellobiose is linked to CNQ82_01400 [crr]/CNQ82_07160 [crr] (relation type not given).
alpha,alpha-Trehalose is linked to the complex of treB + CNQ82_01400 [crr]/CNQ82_07160 [crr] (relation type not given).
N-Acetylmuramate is linked to CNQ82_01400 [crr]/CNQ82_07160 [crr] (relation type not given).
D-Sorbitol is linked to the complex of CNQ82_01745 [srlE] + CNQ82_01740 [srlB] + srlA (relation type not given).
Lactose is linked to the complex of CNQ82_05075 [lacE] + CNQ82_05070 [lacF] (relation type not given).
Mannitol is linked to CNQ82_10225 [cmtB]/CNQ82_10215 [mtlA] (relation type not given).
D-Galactose is linked to CNQ82_10445 [gatA] (relation type not given).

[Genes]
ptsP (CNQ82_05255): phosphoenolpyruvate--protein phosphotransferase [K08483; EC 2.7.3.9]
CNQ82_05250: phosphocarrier protein HPr [K02784]
CNQ82_06835: PTS glucose transporter subunit IICBA [K20118; EC 2.7.1.199]
CNQ82_06840: PTS glucose transporter subunit IICBA [K20118; EC 2.7.1.199]
CNQ82_01400: PTS glucose transporter subunit IIA [K02777; EC 2.7.1.-]
CNQ82_07160: PTS glucose transporter subunit IIA [K02777; EC 2.7.1.-]
CNQ82_08460: PTS glucose transporter subunit IIBC [K02804; EC 2.7.1.193]
CNQ82_02855: permease [K02810; EC 2.7.1.211]
CNQ82_01395: PTS beta-glucoside transporter subunit IIABC [K02757; EC 2.7.1.-]
treB (CNQ82_00550): PTS trehalose transporter subunit IIBC [K02819; EC 2.7.1.201]
CNQ82_10225: PTS mannitol transporter subunit IIA [K02798; EC 2.7.1.197]
CNQ82_10215: PTS mannitol transporter subunit IICB [K02800; EC 2.7.1.197]
CNQ82_05070: PTS lactose/cellobiose transporter subunit IIA [K02786; EC 2.7.1.207]
CNQ82_05075: PTS lactose transporter subunit IIB [K02788; EC 2.7.1.207]
CNQ82_01740: PTS sorbitol transporter subunit IIA [K02781; EC 2.7.1.198]
CNQ82_01745: PTS sorbitol transporter subunit IIB [K02782; EC 2.7.1.198]
srlA (CNQ82_01750): PTS glucitol/sorbitol transporter subunit IIC [K02783]
CNQ82_10445: PTS sugar transporter subunit IIA [K20112; EC 2.7.1.204]
CNQ82_12270: PTS fructose transporter subunit IIC [K02770; EC 2.7.1.202]
pfkB (CNQ82_12275): 1-phosphofructokinase [K00882; EC 2.7.1.56]
